Pathway: Protein export - Corylus avellana (European hazelnut)
KEGG pathway cave03060
Organism: Corylus avellana (European hazelnut) (Eukaryotes > Plants > Eudicots > Birch family)
Derived from the reference map by orthology, which does not show that the pathway is active here.
Class: Genetic Information Processing > Folding, sorting and degradation

Genes:
  132164177: inner membrane protein PPF-1, chloroplastic-like [K03217]
  ALB3 (132164445): inner membrane protein PPF-1, chloroplastic-like [K03217]
  ALB4 (132179433): ALBINO3-like protein 1, chloroplastic [K03217]
  OXA1 (132173054): mitochondrial inner membrane protein OXA1 [K03217]
  132169194: protein translocase subunit SECA1, chloroplastic-like [K03070; EC 7.4.2.8]
  AGY1 (132170923): protein translocase subunit SecA, chloroplastic [K03070; EC 7.4.2.8]
  SECA2 (132183861): protein translocase subunit SECA2, chloroplastic [K03070; EC 7.4.2.8]
  CPSRP54 (132178564): signal recognition particle subunit SRP54, chloroplastic [K03106; EC 3.6.5.4]
  132186921: signal recognition particle subunit SRP54 2 [K03106; EC 3.6.5.4]
  CPFTSY (132188499): cell division protein FtsY homolog, chloroplastic isoform X1 [K03110]
  SCY1 (132190556): preprotein translocase subunit SCY1, chloroplastic [K10956]
  132170364: uncharacterized protein LOC132170364 [K10956]
  132174645: uncharacterized protein LOC132174645 [K10956]
  132164310: protein transport protein Sec61 subunit beta-like [K09481]
  132164312: protein transport protein Sec61 subunit beta-like [K09481]
  132164262: uncharacterized protein LOC132164262 [K12275]
  132170419: dnaJ protein ERDJ2A-like [K09540]
  BIP3 (132168815): luminal-binding protein 5-like [K09490; EC 5.6.1.10]
  132173813: endoplasmic reticulum chaperone BiP [K09490; EC 5.6.1.10]
  132166197: signal recognition particle 9 kDa protein [K03109]
  132164410: signal recognition particle 14 kDa protein-like isoform X1 [K03104]
  132167229: signal recognition particle 14 kDa protein-like [K03104]
  132178586: uncharacterized protein LOC132178586 isoform X1 [K03108]
  132175459: uncharacterized protein LOC132175459 [K03107]
  132189289: signal recognition particle 19 kDa protein [K03105]
  132183167: signal recognition particle 19 kDa protein-like [K03105]
  132184675: signal recognition particle 19 kDa protein-like isoform X1 [K03105]
  132185541: signal recognition particle 19 kDa protein-like [K03105]
  132184513: uncharacterized protein LOC132184513 [K13431]
  132177682: uncharacterized protein LOC132177682 [K12272]
  132186986: ATPase GET3A [K01551; EC 7.3.2.7, 7.3.-.-]
  132186654: ATPase GET3B-like [K01551; EC 7.3.2.7, 7.3.-.-]
  132184419: protein GET4-like [K23387]
  132183714: ubiquitin-like domain-containing protein CIP73 isoform X1 [K23390]
  TPR8 (132182814): uncharacterized protein LOC132182814 isoform X1 [K16365]
  132171258: protein GET1-like isoform X1 [K22384]
  132171952: protein GET1-like [K22384]
  132190481: uncharacterized protein LOC132190481 [K27164]
  132172272: sec-independent protein translocase protein TATA, chloroplastic [K03116]
  APG2 (132179664): sec-independent protein translocase protein TATC, chloroplastic [K03118]
  PLSP1 (132166177): chloroplast processing peptidase [K03100; EC 3.4.21.89]
  132183620: chloroplast processing peptidase-like [K03100; EC 3.4.21.89]
  132188430: signal peptidase complex subunit 2 [K12947; EC 3.4.-.-]
  132171098: signal peptidase complex subunit 3B-like [K12948; EC 3.4.-.-]
  132187533: uncharacterized protein LOC132187533 [K13280; EC 3.4.21.89]
  132165927: uncharacterized protein LOC132165927 isoform X1 [K13280; EC 3.4.21.89]
  132170793: mitochondrial ATP-independent inner membrane protease subunit 1a-like [K09647; EC 3.4.21.-]
  132173278: mitochondrial ATP-independent inner membrane protease subunit 1a isoform X1 [K09647; EC 3.4.21.-]
  132191989: uncharacterized protein LOC132191989 [K09648; EC 3.4.21.-]
